RNA processing > RNA modification > dihydrouridylation > tRNA dihydrouridine synthase
Oryza alta, MapMan bin assignment (PLAZA 5.0)

Identifier: 16.5.4.1
Parent bin: RNA processing > RNA modification > dihydrouridylation

Genes assigned to this bin (8):
- GWHGAZTO027829
- GWHGAZTO028680
- GWHGAZTO030618
- GWHGAZTO073387
- GWHGAZTO077704
- GWHGAZTO078322
- GWHGAZTO080274
- GWHGAZTO089230
